Clusters of the STRING functional association network
Organism: Aneurinibacillus aneurinilyticus ATCC 12856

Mixed, incl. Phage portal protein, HK97, and Serine dehydrogenase proteinase: ERI10891.1, ERI10892.1, ERI10893.1, ERI10894.1, ERI10895.1, ERI10896.1, ERI10897.1, ERI10898.1, ERI10899.1, ERI10900.1
Mixed, incl. Phage head-tail joining protein , and Phage major tail protein, phi13 family: ERI10892.1, ERI10893.1, ERI10894.1, ERI10895.1, ERI10897.1
Uncharacterized: ERI10903.1, ERI10905.1, ERI10906.1, ERI10907.1, ERI10908.1, ERI10909.1
Mixed, incl. Cyclic nucleotide-binding domain, and Ankyrin repeat-containing domain superfamily: ERI11737.1, ERI10253.1, ERI09962.1, ERI09133.1, ERI07336.1, ERI03942.1, ERI03946.1
Mostly uncharacterized, incl. Phage tail protein, and Sialidase superfamily: ERI10875.1, ERI10876.1, ERI10877.1, ERI10878.1, ERI10879.1, ERI10880.1, ERI10881.1, ERI10882.1, ERI10883.1, ERI10884.1, ERI10885.1, ERI10886.1, ERI10887.1
Mixed, incl. Phage tail protein, and Sialidase superfamily: ERI10879.1, ERI10880.1, ERI10881.1, ERI10882.1, ERI10883.1, ERI10884.1, ERI10885.1, ERI10886.1
Mixed, incl. DNA-binding recombinase domain, and L-threonine kinase: ERI11629.1, ERI11335.1, ERI11336.1, ERI11337.1, ERI11338.1, ERI11339.1, ERI11340.1, ERI10692.1, ERI07170.1, ERI07175.1, ERI05688.1, ERI05689.1, ERI05690.1, ERI05691.1, ERI05692.1, ERI05693.1, ERI05694.1, ERI05697.1, ERI05698.1, ERI05701.1, ERI05411.1
DNA-binding recombinase domain, and Poxvirus D5 protein-like: ERI11629.1, ERI11335.1, ERI11336.1, ERI11337.1, ERI11338.1, ERI11339.1, ERI11340.1, ERI10692.1, ERI07170.1, ERI07175.1, ERI05691.1, ERI05411.1
DNA-binding recombinase domain: ERI11629.1, ERI10692.1, ERI07170.1, ERI07175.1, ERI05691.1, ERI05411.1
Mixed, incl. Poxvirus D5 protein-like, and Phage capsid: ERI11335.1, ERI11337.1, ERI11338.1, ERI11339.1, ERI11340.1
Mixed, incl. Recombinase zinc beta ribbon domain, and Innate Immune System: ERI05688.1, ERI05689.1, ERI05690.1, ERI05692.1, ERI05693.1, ERI05694.1
Mostly uncharacterized, incl. DNA alkylation, and Toxin-antitoxin complex: ERI11152.1, ERI11153.1, ERI11154.1, ERI10226.1, ERI10227.1, ERI10229.1, ERI10230.1, ERI10231.1, ERI10232.1, ERI10233.1, ERI10234.1, ERI10235.1, ERI10236.1, ERI10237.1, ERI10238.1, ERI10239.1, ERI10240.1, ERI10241.1, ERI10242.1, ERI10243.1, ERI10244.1, ERI10245.1, ERI10246.1, ERI10247.1, ERI10248.1, ERI10249.1, ERI08002.1, ERI08003.1, ERI08004.1, ERI07911.1
Mixed, incl. DNA alkylation, and Toxin-antitoxin complex: ERI10227.1, ERI10229.1, ERI10230.1, ERI10231.1, ERI10232.1, ERI10233.1, ERI10234.1, ERI10235.1, ERI10236.1, ERI10237.1, ERI10238.1, ERI10239.1, ERI10240.1, ERI10241.1, ERI10242.1, ERI10243.1, ERI10244.1, ERI10245.1, ERI10246.1, ERI10247.1, ERI10248.1, ERI10249.1
Mostly uncharacterized, incl. Viral process, and Phage Mu protein F like protein: ERI10227.1, ERI10229.1, ERI10230.1, ERI10231.1, ERI10232.1, ERI10233.1, ERI10234.1, ERI10235.1, ERI10236.1, ERI10237.1, ERI10238.1, ERI10239.1, ERI10240.1, ERI10241.1
Mixed, incl. XkdM-like superfamily: ERI10227.1, ERI10229.1, ERI10230.1, ERI10232.1, ERI10233.1
Mixed, incl. Viral process, and Phage Mu protein F like protein: ERI10237.1, ERI10238.1, ERI10239.1, ERI10240.1, ERI10241.1
Mixed, incl. Toxin-antitoxin complex: ERI10245.1, ERI10246.1, ERI10247.1, ERI10248.1, ERI10249.1
Photosynthesis, dark reaction, and Glutathione metabolic process: ERI11152.1, ERI11153.1, ERI11154.1, ERI10226.1, ERI07911.1
Mixed, incl. Flavin amine oxidase, and Histone deacetylase class II, eukaryotic-type: ERI11656.1, ERI11592.1, ERI10704.1, ERI07507.1, ERI05547.1, ERI05548.1, ERI04466.1
Mixed, incl. D12 class N6 adenine-specific DNA methyltransferase, and Restriction/modification DNA-methyltransferase: ERI10377.1, ERI09799.1, ERI09800.1, ERI09801.1, ERI09736.1, ERI08056.1, ERI08057.1, ERI07258.1
Mostly uncharacterized, incl. SNase-like, OB-fold superfamily, and Sugar transporter, conserved site: ERI11774.1, ERI11775.1, ERI11776.1, ERI11777.1, ERI11778.1, ERI11779.1, ERI11364.1, ERI09363.1, ERI09364.1, ERI08417.1, ERI08418.1, ERI08258.1, ERI08259.1, ERI08260.1, ERI08261.1, ERI08262.1, ERI08047.1, ERI08050.1, ERI07903.1, ERI07904.1, ERI07352.1, ERI07161.1, ERI06158.1, ERI06159.1, ERI06160.1, ERI05901.1, ERI05902.1, ERI05903.1, ERI05404.1, ERI05405.1, ERI05406.1, ERI05408.1, ERI05409.1, ERI05410.1, ERI04885.1, ERI04886.1, ERI03927.1, ERI03929.1
Mixed, incl. SNase-like, OB-fold superfamily, and Sugar transporter, conserved site: ERI11774.1, ERI11775.1, ERI11776.1, ERI11777.1, ERI11778.1, ERI11779.1, ERI11364.1, ERI09363.1, ERI09364.1, ERI08417.1, ERI08418.1, ERI08258.1, ERI08259.1, ERI08260.1, ERI08261.1, ERI08262.1, ERI08047.1, ERI08050.1, ERI07903.1, ERI07904.1, ERI07352.1, ERI07161.1, ERI06158.1, ERI06159.1, ERI06160.1, ERI05404.1, ERI05405.1, ERI05406.1, ERI05408.1, ERI05409.1, ERI05410.1, ERI03927.1, ERI03929.1
Mixed, incl. Sugar transporter, conserved site, and Protein of unknown function (DUF441): ERI11774.1, ERI11775.1, ERI11776.1, ERI11777.1, ERI11778.1, ERI11779.1, ERI08417.1, ERI08418.1, ERI08258.1, ERI08259.1, ERI08260.1, ERI08261.1, ERI08262.1, ERI08047.1, ERI08050.1, ERI07903.1, ERI07904.1, ERI06158.1, ERI06159.1, ERI06160.1
Mixed, incl. Protein of unknown function (DUF441), and ComB-like: ERI11774.1, ERI11775.1, ERI11776.1, ERI11777.1, ERI11778.1, ERI11779.1, ERI08417.1, ERI08418.1, ERI08047.1, ERI08050.1, ERI06158.1, ERI06159.1, ERI06160.1
ComB-like, and Carbon-sulfur lyase activity: ERI11774.1, ERI11775.1, ERI11776.1, ERI11778.1, ERI06158.1
Mixed, incl. Domain of unknown function DUF1232, and Tetracycline resistance protein TetA/multidrug resistance protein MdtG: ERI08258.1, ERI08259.1, ERI08260.1, ERI08261.1, ERI08262.1
Mixed, incl. SNase-like, OB-fold superfamily, and Regulation of locomotion: ERI11364.1, ERI09363.1, ERI09364.1, ERI07352.1, ERI07161.1, ERI05404.1, ERI05405.1, ERI05406.1, ERI05408.1, ERI05409.1, ERI05410.1, ERI03927.1, ERI03929.1
SNase-like, OB-fold superfamily, and Regulation of locomotion: ERI11364.1, ERI09363.1, ERI09364.1, ERI07352.1, ERI07161.1, ERI03929.1
Mixed, incl. Thermonuclease active site, and Purine nucleosidase activity: ERI05404.1, ERI05405.1, ERI05406.1, ERI05408.1, ERI05409.1, ERI05410.1
Mixed, incl. MerR HTH family regulatory protein, and IrrE N-terminal-like domain: ERI05901.1, ERI05902.1, ERI05903.1, ERI04885.1, ERI04886.1
Mixed, incl. Lambda repressor-like, DNA-binding domain superfamily, and DNA breaking-rejoining enzyme, catalytic core: ERI11711.1, ERI11712.1, ERI11713.1, ERI11718.1, ERI10817.1, ERI10818.1, ERI10819.1, ERI10820.1, ERI10821.1, ERI10822.1, ERI09751.1, ERI09752.1, ERI09753.1, ERI09754.1, ERI09755.1, ERI09756.1, ERI09757.1, ERI09758.1, ERI09759.1, ERI09760.1, ERI09761.1, ERI09762.1, ERI09141.1, ERI09142.1, ERI09143.1, ERI09144.1, ERI09145.1, ERI07590.1, ERI07591.1
Mixed, incl. Lambda repressor-like, DNA-binding domain superfamily, and Fur-regulated basic protein A: ERI10817.1, ERI10818.1, ERI10819.1, ERI10820.1, ERI10821.1, ERI10822.1, ERI09751.1, ERI09752.1, ERI09753.1, ERI09754.1, ERI09755.1, ERI09756.1, ERI09757.1, ERI09758.1, ERI09759.1, ERI09760.1, ERI09761.1, ERI09762.1, ERI07590.1, ERI07591.1
Mostly uncharacterized, incl. Fur-regulated basic protein A, and IrrE N-terminal-like domain: ERI09751.1, ERI09752.1, ERI09753.1, ERI09754.1, ERI09755.1, ERI09756.1, ERI09757.1, ERI09758.1, ERI09759.1, ERI09760.1, ERI09761.1, ERI09762.1
Mixed, incl. IrrE N-terminal-like domain, and Recombinase, conserved site: ERI09755.1, ERI09756.1, ERI09757.1, ERI09758.1, ERI09759.1, ERI09760.1
Mixed, incl. Lambda repressor-like, DNA-binding domain superfamily: ERI10817.1, ERI10818.1, ERI10819.1, ERI10820.1, ERI10821.1, ERI10822.1, ERI07591.1
Peptidase S1C, and Glycerol metabolism: ERI11803.1, ERI07443.1, glpK, ERI05060.1, ERI04838.1, ERI04079.1
DNA breaking-rejoining enzyme, catalytic core, and Arm DNA-binding domain: ERI11711.1, ERI11712.1, ERI11713.1, ERI11718.1, ERI09141.1
Mostly uncharacterized, incl. Toxic anion resistance, and YqaJ viral recombinase: ERI11849.1, ERI11850.1, ERI11851.1, ERI11852.1, ERI10910.1, ERI10911.1, ERI10912.1, ERI10913.1, ERI10914.1, ERI10915.1, ERI10916.1, ERI10917.1, ERI10842.1, ERI10843.1, ERI10844.1, ERI10845.1, ERI10846.1, ERI10847.1, ERI10848.1, ERI10849.1, ERI10850.1, ERI10851.1, ERI10852.1, ERI10853.1, ERI10854.1, ERI10855.1, ERI10856.1, ERI10858.1, ERI10859.1, ERI10861.1, ERI10862.1, ERI10863.1, ERI10864.1, ERI10865.1, ERI10866.1, ERI10867.1, ERI09963.1, ERI09964.1, ERI09524.1, ERI09317.1, ERI09319.1, ERI09320.1, ERI08845.1, ERI08846.1, ERI08847.1, ERI08797.1, rnz, ERI08799.1, ERI05623.1
Mostly uncharacterized, incl. Primosome complex, and YopX protein: ERI10910.1, ERI10911.1, ERI10912.1, ERI10913.1, ERI10914.1, ERI10915.1, ERI10916.1, ERI10917.1, ERI10842.1, ERI10843.1, ERI10844.1, ERI10845.1, ERI10846.1, ERI10847.1, ERI10848.1, ERI10849.1, ERI10850.1, ERI10851.1, ERI10852.1, ERI10853.1, ERI10854.1, ERI10855.1, ERI10856.1, ERI10858.1, ERI10859.1, ERI10861.1, ERI10862.1, ERI10863.1, ERI10864.1, ERI10865.1, ERI10866.1, ERI10867.1
Mostly uncharacterized, incl. Primosome complex, and YopX protein: ERI10842.1, ERI10843.1, ERI10844.1, ERI10845.1, ERI10846.1, ERI10847.1, ERI10848.1, ERI10849.1, ERI10850.1, ERI10851.1, ERI10852.1, ERI10853.1, ERI10854.1, ERI10855.1, ERI10856.1, ERI10858.1, ERI10859.1, ERI10861.1, ERI10862.1, ERI10863.1, ERI10864.1, ERI10865.1, ERI10866.1, ERI10867.1
